A KEGG organism pathway
Organism: Vigna unguiculata (cowpea) (Eukaryotes > Plants > Eudicots > Pea family) (part 1 of 2)
Projected from a reference pathway through KEGG orthologs, so not all of it need apply to this organism.

Genes
- 114164874: 18S ribosomal RNA [K01979]
- 114164875: 18S ribosomal RNA [K01979]
- 114164877: 18S ribosomal RNA [K01979]
- 114164878: 18S ribosomal RNA [K01979]
- 114164879: 18S ribosomal RNA [K01979]
- 114164880: 18S ribosomal RNA [K01979]
- 114164881: 18S ribosomal RNA [K01979]
- 114164882: 18S ribosomal RNA [K01979]
- 114164883: 18S ribosomal RNA [K01979]
- 114164884: 18S ribosomal RNA [K01979]
- 114164885: 18S ribosomal RNA [K01979]
- 114171193: 18S ribosomal RNA [K01979]
- 114171195: 18S ribosomal RNA [K01979]
- 114171196: 18S ribosomal RNA [K01979]
- 114171204: 18S ribosomal RNA [K01979]
- 114171215: 18S ribosomal RNA [K01979]
- 114171216: 18S ribosomal RNA [K01979]
- 114171217: 18S ribosomal RNA [K01979]
- 114171218: 18S ribosomal RNA [K01979]
- 114171219: 18S ribosomal RNA [K01979]
- 114171222: 18S ribosomal RNA [K01979]
- 114171223: 18S ribosomal RNA [K01979]
- 114171224: 18S ribosomal RNA [K01979]
- 114171225: 18S ribosomal RNA [K01979]
- 114171226: 18S ribosomal RNA [K01979]
- 114171244: 18S ribosomal RNA [K01979]
- 114171249: 18S ribosomal RNA [K01979]
- 114171251: 18S ribosomal RNA [K01979]
- 114171253: 18S ribosomal RNA [K01979]
- 114171360: 18S ribosomal RNA [K01979]
- 114171361: 18S ribosomal RNA [K01979]
- 114171369: 18S ribosomal RNA [K01979]
- 114171374: 18S ribosomal RNA [K01979]
- 114171375: 18S ribosomal RNA [K01979]
- 114171386: 18S ribosomal RNA [K01979]
- 114171387: 18S ribosomal RNA [K01979]
- 114171389: 18S ribosomal RNA [K01979]
- 114171390: 18S ribosomal RNA [K01979]
- 114171391: 18S ribosomal RNA [K01979]
- 114171393: 18S ribosomal RNA [K01979]
- 114171394: 18S ribosomal RNA [K01979]
- 114171408: 18S ribosomal RNA [K01979]
- 114171418: 18S ribosomal RNA [K01979]
- 114171419: 18S ribosomal RNA [K01979]
- 114171420: 18S ribosomal RNA [K01979]
- 114171428: 18S ribosomal RNA [K01979]
- 114171433: 18S ribosomal RNA [K01979]
- 114171434: 18S ribosomal RNA [K01979]
- 114171437: 18S ribosomal RNA [K01979]
- 114171442: 18S ribosomal RNA [K01979]
- 114171443: 18S ribosomal RNA [K01979]
- 114171451: 18S ribosomal RNA [K01979]
- 114171472: 18S ribosomal RNA [K01979]
- 114171473: 18S ribosomal RNA [K01979]
- 114171474: 18S ribosomal RNA [K01979]
- 114171475: 18S ribosomal RNA [K01979]
- 114171476: 18S ribosomal RNA [K01979]
- 114171489: 18S ribosomal RNA [K01979]
- 114171494: 18S ribosomal RNA [K01979]
- 114171495: 18S ribosomal RNA [K01979]
- 114171497: 18S ribosomal RNA [K01979]
- 114171499: 18S ribosomal RNA [K01979]
- 114171500: 18S ribosomal RNA [K01979]
- 114171507: 18S ribosomal RNA [K01979]
- 114171520: 18S ribosomal RNA [K01979]
- 114171521: 18S ribosomal RNA [K01979]
- 114171522: 18S ribosomal RNA [K01979]
- 114171530: 18S ribosomal RNA [K01979]
- 114171532: 18S ribosomal RNA [K01979]
- 114171537: 18S ribosomal RNA [K01979]
- 114171538: 18S ribosomal RNA [K01979]
- 114171649: 18S ribosomal RNA [K01979]
- 114171650: 18S ribosomal RNA [K01979]
- 114171731: 18S ribosomal RNA [K01979]
- 114171735: 18S ribosomal RNA [K01979]
- 114171736: 18S ribosomal RNA [K01979]
- 114171737: 18S ribosomal RNA [K01979]
- 114171738: 18S ribosomal RNA [K01979]
- 114171943: 18S ribosomal RNA [K01979]
- 114171954: 18S ribosomal RNA [K01979]
- 114171961: 18S ribosomal RNA [K01979]
- 114171962: 18S ribosomal RNA [K01979]
- 114171981: 18S ribosomal RNA [K01979]
- 114171987: 18S ribosomal RNA [K01979]
- 114171988: 18S ribosomal RNA [K01979]
- 114172008: 18S ribosomal RNA [K01979]
- 114172010: 18S ribosomal RNA [K01979]
- 114172207: 18S ribosomal RNA [K01979]
- 114172212: 18S ribosomal RNA [K01979]
- 114172213: 18S ribosomal RNA [K01979]
- 114172453: 18S ribosomal RNA [K01979]
- 114172470: 18S ribosomal RNA [K01979]
- 114172696: 18S ribosomal RNA [K01979]
- 114172699: 18S ribosomal RNA [K01979]
- 114172703: 18S ribosomal RNA [K01979]
- 114172758: 18S ribosomal RNA [K01979]
- 114172759: 18S ribosomal RNA [K01979]
- 114172760: 18S ribosomal RNA [K01979]
- 114172761: 18S ribosomal RNA [K01979]
- 114172762: 18S ribosomal RNA [K01979]
- 114172764: 18S ribosomal RNA [K01979]
- 114172765: 18S ribosomal RNA [K01979]
- 114172766: 18S ribosomal RNA [K01979]
- 114172767: 18S ribosomal RNA [K01979]
- 114172768: 18S ribosomal RNA [K01979]
- 114172769: 18S ribosomal RNA [K01979]
- 114172770: 18S ribosomal RNA [K01979]
- 114172771: 18S ribosomal RNA [K01979]
- 114172772: 18S ribosomal RNA [K01979]
- 114172773: 18S ribosomal RNA [K01979]
- 114172775: 18S ribosomal RNA [K01979]
- 114172776: 18S ribosomal RNA [K01979]
- 114172777: 18S ribosomal RNA [K01979]
- 114172778: 18S ribosomal RNA [K01979]
- 114172791: 18S ribosomal RNA [K01979]
- 114172792: 18S ribosomal RNA [K01979]
- 114172793: 18S ribosomal RNA [K01979]
- 114172794: 18S ribosomal RNA [K01979]
- 114172795: 18S ribosomal RNA [K01979]
- 114172797: 18S ribosomal RNA [K01979]
- 114172798: 18S ribosomal RNA [K01979]
- 114172799: 18S ribosomal RNA [K01979]
- 114172800: 18S ribosomal RNA [K01979]
- 114172801: 18S ribosomal RNA [K01979]
- 114172835: 18S ribosomal RNA [K01979]
- 114172836: 18S ribosomal RNA [K01979]
- 114172837: 18S ribosomal RNA [K01979]
- 114172845: 18S ribosomal RNA [K01979]
- 114172851: 18S ribosomal RNA [K01979]
- 114172852: 18S ribosomal RNA [K01979]
- 114172853: 18S ribosomal RNA [K01979]
- 114172855: 18S ribosomal RNA [K01979]
- 114172856: 18S ribosomal RNA [K01979]
- 114172857: 18S ribosomal RNA [K01979]
- 114172859: 18S ribosomal RNA [K01979]
- 114172860: 18S ribosomal RNA [K01979]
- 114172877: 18S ribosomal RNA [K01979]
- 114172878: 18S ribosomal RNA [K01979]
- 114172879: 18S ribosomal RNA [K01979]
- 114172880: 18S ribosomal RNA [K01979]
- 114172881: 18S ribosomal RNA [K01979]
- 114172882: 18S ribosomal RNA [K01979]
- 114172883: 18S ribosomal RNA [K01979]
- 114172900: 18S ribosomal RNA [K01979]
- 114172901: 18S ribosomal RNA [K01979]
- 114172902: 18S ribosomal RNA [K01979]
- 114172903: 18S ribosomal RNA [K01979]
- 114172904: 18S ribosomal RNA [K01979]
- 114172905: 18S ribosomal RNA [K01979]
- 114172906: 18S ribosomal RNA [K01979]
- 114172908: 18S ribosomal RNA [K01979]
- 114174787: 18S ribosomal RNA [K01979]
- 114174788: 18S ribosomal RNA [K01979]
- 114174789: 18S ribosomal RNA [K01979]
- 114174790: 18S ribosomal RNA [K01979]
- 114182779: 18S ribosomal RNA [K01979]
- 114164887: 28S ribosomal RNA [K01982]
- 114164888: 28S ribosomal RNA [K01982]
- 114164889: 28S ribosomal RNA [K01982]
- 114164890: 28S ribosomal RNA [K01982]
- 114164892: 28S ribosomal RNA [K01982]
- 114164893: 28S ribosomal RNA [K01982]
- 114164894: 28S ribosomal RNA [K01982]
- 114164895: 28S ribosomal RNA [K01982]
- 114164897: 28S ribosomal RNA [K01982]
- 114164898: 28S ribosomal RNA [K01982]
- 114171197: 28S ribosomal RNA [K01982]
- 114171198: 28S ribosomal RNA [K01982]
- 114171199: 28S ribosomal RNA [K01982]
- 114171227: 28S ribosomal RNA [K01982]
- 114171228: 28S ribosomal RNA [K01982]
- 114171229: 28S ribosomal RNA [K01982]
- 114171230: 28S ribosomal RNA [K01982]
- 114171232: 28S ribosomal RNA [K01982]
- 114171233: 28S ribosomal RNA [K01982]
- 114171234: 28S ribosomal RNA [K01982]
- 114171235: 28S ribosomal RNA [K01982]
- 114171237: 28S ribosomal RNA [K01982]
- 114171245: 28S ribosomal RNA [K01982]
- 114171246: 28S ribosomal RNA [K01982]
- 114171254: 28S ribosomal RNA [K01982]
- 114171355: 28S ribosomal RNA [K01982]
- 114171356: 28S ribosomal RNA [K01982]
- 114171357: 28S ribosomal RNA [K01982]
- 114171370: 28S ribosomal RNA [K01982]
- 114171371: 28S ribosomal RNA [K01982]
- 114171382: 28S ribosomal RNA [K01982]
- 114171395: 28S ribosomal RNA [K01982]
- 114171396: 28S ribosomal RNA [K01982]
- 114171397: 28S ribosomal RNA [K01982]
- 114171398: 28S ribosomal RNA [K01982]
- 114171407: 28S ribosomal RNA [K01982]
- 114171409: 28S ribosomal RNA [K01982]
- 114171410: 28S ribosomal RNA [K01982]
- 114171421: 28S ribosomal RNA [K01982]
- 114171422: 28S ribosomal RNA [K01982]
- 114171423: 28S ribosomal RNA [K01982]
- 114171424: 28S ribosomal RNA [K01982]
- 114171431: 28S ribosomal RNA [K01982]
- 114171435: 28S ribosomal RNA [K01982]
- 114171438: 28S ribosomal RNA [K01982]
- 114171439: 28S ribosomal RNA [K01982]
- 114171452: 28S ribosomal RNA [K01982]
- 114171477: 28S ribosomal RNA [K01982]
- 114171478: 28S ribosomal RNA [K01982]
- 114171479: 28S ribosomal RNA [K01982]
- 114171480: 28S ribosomal RNA [K01982]
- 114171482: 28S ribosomal RNA [K01982]
- 114171490: 28S ribosomal RNA [K01982]
- 114171491: 28S ribosomal RNA [K01982]
- 114171501: 28S ribosomal RNA [K01982]
- 114171502: 28S ribosomal RNA [K01982]
- 114171503: 28S ribosomal RNA [K01982]
- 114171523: 28S ribosomal RNA [K01982]
- 114171524: 28S ribosomal RNA [K01982]
- 114171525: 28S ribosomal RNA [K01982]
- 114171533: 28S ribosomal RNA [K01982]
- 114171534: 28S ribosomal RNA [K01982]
- 114171639: 28S ribosomal RNA [K01982]
- 114171640: 28S ribosomal RNA [K01982]
- 114171642: 28S ribosomal RNA [K01982]
- 114171643: 28S ribosomal RNA [K01982]
- 114171644: 28S ribosomal RNA [K01982]
- 114171646: 28S ribosomal RNA [K01982]
- 114171651: 28S ribosomal RNA [K01982]
- 114171732: 28S ribosomal RNA [K01982]
- 114171739: 28S ribosomal RNA [K01982]
- 114171740: 28S ribosomal RNA [K01982]
- 114171741: 28S ribosomal RNA [K01982]
- 114171742: 28S ribosomal RNA [K01982]
- 114171744: 28S ribosomal RNA [K01982]
- 114171944: 28S ribosomal RNA [K01982]
- 114171955: 28S ribosomal RNA [K01982]
- 114171956: 28S ribosomal RNA [K01982]
- 114171957: 28S ribosomal RNA [K01982]
- 114171982: 28S ribosomal RNA [K01982]
- 114171983: 28S ribosomal RNA [K01982]
- 114171984: 28S ribosomal RNA [K01982]
- 114172006: 28S ribosomal RNA [K01982]
- 114172011: 28S ribosomal RNA [K01982]
- 114172208: 28S ribosomal RNA [K01982]
- 114172209: 28S ribosomal RNA [K01982]
- 114172454: 28S ribosomal RNA [K01982]
- 114172471: 28S ribosomal RNA [K01982]
- 114172473: 28S ribosomal RNA [K01982]
- 114172475: 28S ribosomal RNA [K01982]
- 114172643: 28S ribosomal RNA [K01982]
- 114172700: 28S ribosomal RNA [K01982]
- 114172704: 28S ribosomal RNA [K01982]
- 114172726: 28S ribosomal RNA [K01982]
- 114172727: 28S ribosomal RNA [K01982]
- 114172728: 28S ribosomal RNA [K01982]
- 114172729: 28S ribosomal RNA [K01982]
- 114172730: 28S ribosomal RNA [K01982]
- 114172732: 28S ribosomal RNA [K01982]
- 114172733: 28S ribosomal RNA [K01982]
- 114172734: 28S ribosomal RNA [K01982]
- 114172735: 28S ribosomal RNA [K01982]
- 114172736: 28S ribosomal RNA [K01982]
- 114172737: 28S ribosomal RNA [K01982]
- 114172738: 28S ribosomal RNA [K01982]
- 114172739: 28S ribosomal RNA [K01982]
- 114172740: 28S ribosomal RNA [K01982]
- 114172780: 28S ribosomal RNA [K01982]
- 114172781: 28S ribosomal RNA [K01982]
- 114172782: 28S ribosomal RNA [K01982]
- 114172783: 28S ribosomal RNA [K01982]
- 114172784: 28S ribosomal RNA [K01982]
- 114172804: 28S ribosomal RNA [K01982]
- 114172805: 28S ribosomal RNA [K01982]
- 114172806: 28S ribosomal RNA [K01982]
- 114172807: 28S ribosomal RNA [K01982]
- 114172809: 28S ribosomal RNA [K01982]
- 114172810: 28S ribosomal RNA [K01982]
- 114172811: 28S ribosomal RNA [K01982]
- 114172812: 28S ribosomal RNA [K01982]
- 114172813: 28S ribosomal RNA [K01982]
- 114172814: 28S ribosomal RNA [K01982]
- 114172838: 28S ribosomal RNA [K01982]
- 114172839: 28S ribosomal RNA [K01982]
- 114172840: 28S ribosomal RNA [K01982]
- 114172841: 28S ribosomal RNA [K01982]
- 114172861: 28S ribosomal RNA [K01982]
- 114172862: 28S ribosomal RNA [K01982]
- 114172863: 28S ribosomal RNA [K01982]
- 114172864: 28S ribosomal RNA [K01982]
- 114172865: 28S ribosomal RNA [K01982]
- 114172866: 28S ribosomal RNA [K01982]
- 114172868: 28S ribosomal RNA [K01982]
- 114172884: 28S ribosomal RNA [K01982]
- 114172887: 28S ribosomal RNA [K01982]
- 114172888: 28S ribosomal RNA [K01982]
- 114172889: 28S ribosomal RNA [K01982]
- 114172890: 28S ribosomal RNA [K01982]
- 114172891: 28S ribosomal RNA [K01982]
- 114172909: 28S ribosomal RNA [K01982]
- 114172910: 28S ribosomal RNA [K01982]
- 114172911: 28S ribosomal RNA [K01982]
- 114172912: 28S ribosomal RNA [K01982]
- 114172913: 28S ribosomal RNA [K01982]
- 114172914: 28S ribosomal RNA [K01982]
- 114172915: 28S ribosomal RNA [K01982]
- 114174744: 28S ribosomal RNA [K01982]
- 114174745: 28S ribosomal RNA [K01982]
- 114182787: 28S ribosomal RNA [K01982]
- 114167684: 5S ribosomal RNA [K01981]
- 114167685: 5S ribosomal RNA [K01981]
- 114167686: 5S ribosomal RNA [K01981]
- 114167687: 5S ribosomal RNA [K01981]
- 114167688: 5S ribosomal RNA [K01981]
- 114167689: 5S ribosomal RNA [K01981]
- 114167690: 5S ribosomal RNA [K01981]
- 114167691: 5S ribosomal RNA [K01981]
- 114167692: 5S ribosomal RNA [K01981]
- 114167693: 5S ribosomal RNA [K01981]
- 114167694: 5S ribosomal RNA [K01981]
- 114167695: 5S ribosomal RNA [K01981]
- 114167696: 5S ribosomal RNA [K01981]
- 114167697: 5S ribosomal RNA [K01981]
- 114167698: 5S ribosomal RNA [K01981]
- 114167700: 5S ribosomal RNA [K01981]
- 114167701: 5S ribosomal RNA [K01981]
- 114167702: 5S ribosomal RNA [K01981]
- 114167703: 5S ribosomal RNA [K01981]
- 114167704: 5S ribosomal RNA [K01981]
- 114167705: 5S ribosomal RNA [K01981]
- 114167706: 5S ribosomal RNA [K01981]
- 114167707: 5S ribosomal RNA [K01981]
- 114167708: 5S ribosomal RNA [K01981]
- 114167709: 5S ribosomal RNA [K01981]
- 114167711: 5S ribosomal RNA [K01981]
- 114167712: 5S ribosomal RNA [K01981]
- 114167713: 5S ribosomal RNA [K01981]
- 114167714: 5S ribosomal RNA [K01981]
- 114167715: 5S ribosomal RNA [K01981]
- 114167716: 5S ribosomal RNA [K01981]
- 114167717: 5S ribosomal RNA [K01981]
- 114167718: 5S ribosomal RNA [K01981]
- 114167719: 5S ribosomal RNA [K01981]
- 114167720: 5S ribosomal RNA [K01981]
- 114167721: 5S ribosomal RNA [K01981]
- 114167722: 5S ribosomal RNA [K01981]
- 114167723: 5S ribosomal RNA [K01981]
- 114167724: 5S ribosomal RNA [K01981]
- 114167725: 5S ribosomal RNA [K01981]
- 114167726: 5S ribosomal RNA [K01981]
- 114167727: 5S ribosomal RNA [K01981]
- 114167728: 5S ribosomal RNA [K01981]
- 114167729: 5S ribosomal RNA [K01981]
- 114167730: 5S ribosomal RNA [K01981]
- 114167731: 5S ribosomal RNA [K01981]
- 114167732: 5S ribosomal RNA [K01981]
- 114167733: 5S ribosomal RNA [K01981]
- 114167734: 5S ribosomal RNA [K01981]
- 114167735: 5S ribosomal RNA [K01981]
- 114167736: 5S ribosomal RNA [K01981]
- 114167737: 5S ribosomal RNA [K01981]
- 114167738: 5S ribosomal RNA [K01981]
- 114167739: 5S ribosomal RNA [K01981]
- 114167740: 5S ribosomal RNA [K01981]
- 114167742: 5S ribosomal RNA [K01981]
- 114167743: 5S ribosomal RNA [K01981]
- 114167744: 5S ribosomal RNA [K01981]
- 114167745: 5S ribosomal RNA [K01981]
- 114167746: 5S ribosomal RNA [K01981]
- 114167747: 5S ribosomal RNA [K01981]
- 114167748: 5S ribosomal RNA [K01981]
- 114167749: 5S ribosomal RNA [K01981]
- 114167750: 5S ribosomal RNA [K01981]
- 114167751: 5S ribosomal RNA [K01981]
- 114167752: 5S ribosomal RNA [K01981]
- 114167753: 5S ribosomal RNA [K01981]
- 114167754: 5S ribosomal RNA [K01981]
- 114167755: 5S ribosomal RNA [K01981]
- 114167756: 5S ribosomal RNA [K01981]
- 114167757: 5S ribosomal RNA [K01981]
- 114167758: 5S ribosomal RNA [K01981]
- 114167759: 5S ribosomal RNA [K01981]
- 114167760: 5S ribosomal RNA [K01981]
- 114167761: 5S ribosomal RNA [K01981]
- 114167762: 5S ribosomal RNA [K01981]
- 114167763: 5S ribosomal RNA [K01981]
- 114167764: 5S ribosomal RNA [K01981]
- 114167765: 5S ribosomal RNA [K01981]
- 114167766: 5S ribosomal RNA [K01981]
- 114167768: 5S ribosomal RNA [K01981]
- 114167769: 5S ribosomal RNA [K01981]
- 114167770: 5S ribosomal RNA [K01981]
- 114167771: 5S ribosomal RNA [K01981]
- 114167772: 5S ribosomal RNA [K01981]
- 114167773: 5S ribosomal RNA [K01981]
- 114167774: 5S ribosomal RNA [K01981]
- 114167775: 5S ribosomal RNA [K01981]
- 114167776: 5S ribosomal RNA [K01981]
- 114167777: 5S ribosomal RNA [K01981]
- 114167778: 5S ribosomal RNA [K01981]
- 114167779: 5S ribosomal RNA [K01981]
- 114167780: 5S ribosomal RNA [K01981]
- 114167781: 5S ribosomal RNA [K01981]
- 114167782: 5S ribosomal RNA [K01981]
- 114167783: 5S ribosomal RNA [K01981]
- 114167784: 5S ribosomal RNA [K01981]
- 114167785: 5S ribosomal RNA [K01981]
- 114167786: 5S ribosomal RNA [K01981]
- 114167787: 5S ribosomal RNA [K01981]
- 114167788: 5S ribosomal RNA [K01981]
- 114167789: 5S ribosomal RNA [K01981]
- 114167790: 5S ribosomal RNA [K01981]
- 114167791: 5S ribosomal RNA [K01981]
- 114167792: 5S ribosomal RNA [K01981]
- 114167793: 5S ribosomal RNA [K01981]
- 114167794: 5S ribosomal RNA [K01981]
- 114167795: 5S ribosomal RNA [K01981]
- 114167796: 5S ribosomal RNA [K01981]
- 114167797: 5S ribosomal RNA [K01981]
- 114167798: 5S ribosomal RNA [K01981]
- 114167799: 5S ribosomal RNA [K01981]
- 114167800: 5S ribosomal RNA [K01981]
- 114167801: 5S ribosomal RNA [K01981]
- 114167802: 5S ribosomal RNA [K01981]
- 114167804: 5S ribosomal RNA [K01981]
- 114167805: 5S ribosomal RNA [K01981]
- 114167806: 5S ribosomal RNA [K01981]
- 114167807: 5S ribosomal RNA [K01981]
- 114167808: 5S ribosomal RNA [K01981]
- 114167810: 5S ribosomal RNA [K01981]
- 114167811: 5S ribosomal RNA [K01981]
- 114167812: 5S ribosomal RNA [K01981]
- 114167813: 5S ribosomal RNA [K01981]
- 114167814: 5S ribosomal RNA [K01981]
- 114167815: 5S ribosomal RNA [K01981]
- 114167816: 5S ribosomal RNA [K01981]
- 114167817: 5S ribosomal RNA [K01981]
- 114167818: 5S ribosomal RNA [K01981]
- 114167819: 5S ribosomal RNA [K01981]
- 114167821: 5S ribosomal RNA [K01981]
- 114167822: 5S ribosomal RNA [K01981]
- 114167823: 5S ribosomal RNA [K01981]
- 114167824: 5S ribosomal RNA [K01981]
- 114167825: 5S ribosomal RNA [K01981]
- 114167826: 5S ribosomal RNA [K01981]
- 114167827: 5S ribosomal RNA [K01981]
- 114167828: 5S ribosomal RNA [K01981]
- 114167829: 5S ribosomal RNA [K01981]
- 114167830: 5S ribosomal RNA [K01981]
- 114167831: 5S ribosomal RNA [K01981]
- 114167832: 5S ribosomal RNA [K01981]
- 114167833: 5S ribosomal RNA [K01981]
- 114167834: 5S ribosomal RNA [K01981]
- 114167835: 5S ribosomal RNA [K01981]
- 114167836: 5S ribosomal RNA [K01981]
- 114167837: 5S ribosomal RNA [K01981]
- 114167838: 5S ribosomal RNA [K01981]
- 114167839: 5S ribosomal RNA [K01981]
- 114167840: 5S ribosomal RNA [K01981]
- 114167841: 5S ribosomal RNA [K01981]
- 114167842: 5S ribosomal RNA [K01981]
- 114167843: 5S ribosomal RNA [K01981]
- 114167844: 5S ribosomal RNA [K01981]
- 114167845: 5S ribosomal RNA [K01981]
- 114167847: 5S ribosomal RNA [K01981]
- 114167848: 5S ribosomal RNA [K01981]
- 114167849: 5S ribosomal RNA [K01981]
- 114167850: 5S ribosomal RNA [K01981]
- 114167851: 5S ribosomal RNA [K01981]
- 114167852: 5S ribosomal RNA [K01981]
- 114167853: 5S ribosomal RNA [K01981]
- 114167854: 5S ribosomal RNA [K01981]
- 114167855: 5S ribosomal RNA [K01981]
- 114167856: 5S ribosomal RNA [K01981]
- 114167857: 5S ribosomal RNA [K01981]
- 114167858: 5S ribosomal RNA [K01981]
- 114167859: 5S ribosomal RNA [K01981]
- 114167860: 5S ribosomal RNA [K01981]
- 114167861: 5S ribosomal RNA [K01981]
- 114167863: 5S ribosomal RNA [K01981]
- 114167864: 5S ribosomal RNA [K01981]
- 114167865: 5S ribosomal RNA [K01981]
- 114167866: 5S ribosomal RNA [K01981]
- 114167867: 5S ribosomal RNA [K01981]
- 114167868: 5S ribosomal RNA [K01981]
- 114167869: 5S ribosomal RNA [K01981]
- 114167870: 5S ribosomal RNA [K01981]
- 114167871: 5S ribosomal RNA [K01981]
- 114167872: 5S ribosomal RNA [K01981]
- 114167873: 5S ribosomal RNA [K01981]
- 114167874: 5S ribosomal RNA [K01981]
- 114167875: 5S ribosomal RNA [K01981]
- 114167876: 5S ribosomal RNA [K01981]
- 114167877: 5S ribosomal RNA [K01981]
- 114167879: 5S ribosomal RNA [K01981]
- 114167880: 5S ribosomal RNA [K01981]
- 114167881: 5S ribosomal RNA [K01981]
- 114167882: 5S ribosomal RNA [K01981]
- 114167883: 5S ribosomal RNA [K01981]
- 114167884: 5S ribosomal RNA [K01981]
- 114167885: 5S ribosomal RNA [K01981]
- 114167886: 5S ribosomal RNA [K01981]
- 114167887: 5S ribosomal RNA [K01981]
- 114167888: 5S ribosomal RNA [K01981]
- 114167889: 5S ribosomal RNA [K01981]
- 114167890: 5S ribosomal RNA [K01981]
- 114167891: 5S ribosomal RNA [K01981]
- 114167892: 5S ribosomal RNA [K01981]
- 114167893: 5S ribosomal RNA [K01981]
- 114167895: 5S ribosomal RNA [K01981]
- 114167896: 5S ribosomal RNA [K01981]
- 114167897: 5S ribosomal RNA [K01981]
- 114167898: 5S ribosomal RNA [K01981]
- 114167899: 5S ribosomal RNA [K01981]
- 114167900: 5S ribosomal RNA [K01981]
- 114167901: 5S ribosomal RNA [K01981]
- 114167902: 5S ribosomal RNA [K01981]
- 114167903: 5S ribosomal RNA [K01981]
- 114167904: 5S ribosomal RNA [K01981]
- 114167905: 5S ribosomal RNA [K01981]
- 114167906: 5S ribosomal RNA [K01981]
- 114167907: 5S ribosomal RNA [K01981]
- 114167908: 5S ribosomal RNA [K01981]
- 114167909: 5S ribosomal RNA [K01981]
- 114167911: 5S ribosomal RNA [K01981]
- 114167912: 5S ribosomal RNA [K01981]
- 114167913: 5S ribosomal RNA [K01981]
- 114167914: 5S ribosomal RNA [K01981]
- 114167915: 5S ribosomal RNA [K01981]
- 114167916: 5S ribosomal RNA [K01981]
- 114167917: 5S ribosomal RNA [K01981]
- 114167918: 5S ribosomal RNA [K01981]
- 114167919: 5S ribosomal RNA [K01981]
- 114167920: 5S ribosomal RNA [K01981]
- 114167921: 5S ribosomal RNA [K01981]
- 114167922: 5S ribosomal RNA [K01981]
- 114167923: 5S ribosomal RNA [K01981]
- 114167924: 5S ribosomal RNA [K01981]
- 114167925: 5S ribosomal RNA [K01981]
- 114167927: 5S ribosomal RNA [K01981]
- 114167928: 5S ribosomal RNA [K01981]
- 114167929: 5S ribosomal RNA [K01981]
- 114167930: 5S ribosomal RNA [K01981]
- 114167931: 5S ribosomal RNA [K01981]
- 114167932: 5S ribosomal RNA [K01981]
- 114167933: 5S ribosomal RNA [K01981]
- 114167934: 5S ribosomal RNA [K01981]
- 114167935: 5S ribosomal RNA [K01981]
- 114167936: 5S ribosomal RNA [K01981]
- 114167937: 5S ribosomal RNA [K01981]
- 114167938: 5S ribosomal RNA [K01981]
- 114167939: 5S ribosomal RNA [K01981]
- 114167940: 5S ribosomal RNA [K01981]
- 114167941: 5S ribosomal RNA [K01981]
- 114167942: 5S ribosomal RNA [K01981]
- 114167943: 5S ribosomal RNA [K01981]
- 114167944: 5S ribosomal RNA [K01981]
- 114167945: 5S ribosomal RNA [K01981]
- 114167946: 5S ribosomal RNA [K01981]
- 114167947: 5S ribosomal RNA [K01981]
- 114167948: 5S ribosomal RNA [K01981]
- 114167949: 5S ribosomal RNA [K01981]
- 114167950: 5S ribosomal RNA [K01981]
- 114167951: 5S ribosomal RNA [K01981]
- 114167952: 5S ribosomal RNA [K01981]
- 114167953: 5S ribosomal RNA [K01981]
- 114167954: 5S ribosomal RNA [K01981]
- 114167958: 5S ribosomal RNA [K01981]
- 114167966: 5S ribosomal RNA [K01981]
- 114167977: 5S ribosomal RNA [K01981]
- 114167988: 5S ribosomal RNA [K01981]
- 114168000: 5S ribosomal RNA [K01981]
- 114168003: 5S ribosomal RNA [K01981]
- 114168004: 5S ribosomal RNA [K01981]
- 114168005: 5S ribosomal RNA [K01981]
- 114168006: 5S ribosomal RNA [K01981]
- 114168007: 5S ribosomal RNA [K01981]
- 114168008: 5S ribosomal RNA [K01981]
- 114168009: 5S ribosomal RNA [K01981]
- 114168010: 5S ribosomal RNA [K01981]
- 114168011: 5S ribosomal RNA [K01981]
- 114168012: 5S ribosomal RNA [K01981]
- 114168013: 5S ribosomal RNA [K01981]
- 114168014: 5S ribosomal RNA [K01981]
- 114168015: 5S ribosomal RNA [K01981]
- 114168016: 5S ribosomal RNA [K01981]
- 114168017: 5S ribosomal RNA [K01981]
- 114168019: 5S ribosomal RNA [K01981]
- 114168020: 5S ribosomal RNA [K01981]
- 114168021: 5S ribosomal RNA [K01981]
- 114168022: 5S ribosomal RNA [K01981]
- 114170754: 5S ribosomal RNA [K01981]
- 114170755: 5S ribosomal RNA [K01981]
- 114170756: 5S ribosomal RNA [K01981]
- 114170757: 5S ribosomal RNA [K01981]
- 114170758: 5S ribosomal RNA [K01981]
- 114170759: 5S ribosomal RNA [K01981]
- 114170760: 5S ribosomal RNA [K01981]
- 114170761: 5S ribosomal RNA [K01981]
- 114170762: 5S ribosomal RNA [K01981]
- 114170763: 5S ribosomal RNA [K01981]
- 114170764: 5S ribosomal RNA [K01981]
- 114170765: 5S ribosomal RNA [K01981]
- 114170766: 5S ribosomal RNA [K01981]
- 114170767: 5S ribosomal RNA [K01981]
- 114170769: 5S ribosomal RNA [K01981]
- 114170770: 5S ribosomal RNA [K01981]
- 114170771: 5S ribosomal RNA [K01981]
- 114170772: 5S ribosomal RNA [K01981]
- 114170773: 5S ribosomal RNA [K01981]
- 114170774: 5S ribosomal RNA [K01981]
- 114170775: 5S ribosomal RNA [K01981]
- 114170776: 5S ribosomal RNA [K01981]
- 114170777: 5S ribosomal RNA [K01981]
- 114170778: 5S ribosomal RNA [K01981]
- 114170779: 5S ribosomal RNA [K01981]
- 114170780: 5S ribosomal RNA [K01981]
- 114170781: 5S ribosomal RNA [K01981]
- 114170782: 5S ribosomal RNA [K01981]
- 114170783: 5S ribosomal RNA [K01981]
- 114170785: 5S ribosomal RNA [K01981]
- 114170786: 5S ribosomal RNA [K01981]
- 114170787: 5S ribosomal RNA [K01981]
- 114170788: 5S ribosomal RNA [K01981]
- 114170789: 5S ribosomal RNA [K01981]
- 114170790: 5S ribosomal RNA [K01981]
- 114170791: 5S ribosomal RNA [K01981]
- 114170792: 5S ribosomal RNA [K01981]
- 114170793: 5S ribosomal RNA [K01981]
- 114170794: 5S ribosomal RNA [K01981]
- 114170796: 5S ribosomal RNA [K01981]
- 114170797: 5S ribosomal RNA [K01981]
- 114170798: 5S ribosomal RNA [K01981]
- 114170799: 5S ribosomal RNA [K01981]
- 114170800: 5S ribosomal RNA [K01981]
- 114170801: 5S ribosomal RNA [K01981]
- 114170802: 5S ribosomal RNA [K01981]
- 114170803: 5S ribosomal RNA [K01981]
- 114170804: 5S ribosomal RNA [K01981]
- 114170805: 5S ribosomal RNA [K01981]
- 114170807: 5S ribosomal RNA [K01981]
- 114170808: 5S ribosomal RNA [K01981]
- 114170809: 5S ribosomal RNA [K01981]
- 114170810: 5S ribosomal RNA [K01981]
- 114170811: 5S ribosomal RNA [K01981]
- 114170812: 5S ribosomal RNA [K01981]
- 114170813: 5S ribosomal RNA [K01981]
- 114170814: 5S ribosomal RNA [K01981]
- 114170815: 5S ribosomal RNA [K01981]
- 114170816: 5S ribosomal RNA [K01981]
- 114170817: 5S ribosomal RNA [K01981]
- 114170818: 5S ribosomal RNA [K01981]
- 114170819: 5S ribosomal RNA [K01981]
- 114170820: 5S ribosomal RNA [K01981]
- 114170821: 5S ribosomal RNA [K01981]
- 114170822: 5S ribosomal RNA [K01981]
- 114170823: 5S ribosomal RNA [K01981]
- 114170824: 5S ribosomal RNA [K01981]
- 114170825: 5S ribosomal RNA [K01981]
- 114170826: 5S ribosomal RNA [K01981]
- 114170827: 5S ribosomal RNA [K01981]
- 114170828: 5S ribosomal RNA [K01981]
- 114170829: 5S ribosomal RNA [K01981]
- 114170830: 5S ribosomal RNA [K01981]
- 114170831: 5S ribosomal RNA [K01981]
- 114170832: 5S ribosomal RNA [K01981]
- 114170833: 5S ribosomal RNA [K01981]
- 114170834: 5S ribosomal RNA [K01981]
- 114170835: 5S ribosomal RNA [K01981]
- 114170836: 5S ribosomal RNA [K01981]
- 114170838: 5S ribosomal RNA [K01981]
- 114170839: 5S ribosomal RNA [K01981]
- 114170842: 5S ribosomal RNA [K01981]
- 114170854: 5S ribosomal RNA [K01981]
- 114170860: 5S ribosomal RNA [K01981]
- 114170864: 5S ribosomal RNA [K01981]
- 114170871: 5S ribosomal RNA [K01981]
- 114170882: 5S ribosomal RNA [K01981]
- 114170894: 5S ribosomal RNA [K01981]
- 114170906: 5S ribosomal RNA [K01981]
- 114170918: 5S ribosomal RNA [K01981]
- 114170929: 5S ribosomal RNA [K01981]
- 114170940: 5S ribosomal RNA [K01981]
- 114170951: 5S ribosomal RNA [K01981]
- 114170963: 5S ribosomal RNA [K01981]
- 114170966: 5S ribosomal RNA [K01981]
- 114170967: 5S ribosomal RNA [K01981]
- 114170968: 5S ribosomal RNA [K01981]
- 114170969: 5S ribosomal RNA [K01981]
- 114170970: 5S ribosomal RNA [K01981]
- 114170971: 5S ribosomal RNA [K01981]
- 114170972: 5S ribosomal RNA [K01981]
- 114170973: 5S ribosomal RNA [K01981]
- 114170974: 5S ribosomal RNA [K01981]
- 114170975: 5S ribosomal RNA [K01981]
- 114170976: 5S ribosomal RNA [K01981]
- 114170977: 5S ribosomal RNA [K01981]
- 114170978: 5S ribosomal RNA [K01981]
- 114170979: 5S ribosomal RNA [K01981]
- 114170980: 5S ribosomal RNA [K01981]
- 114170981: 5S ribosomal RNA [K01981]
- 114170982: 5S ribosomal RNA [K01981]
- 114170983: 5S ribosomal RNA [K01981]
- 114170985: 5S ribosomal RNA [K01981]
- 114170986: 5S ribosomal RNA [K01981]
- 114170987: 5S ribosomal RNA [K01981]
- 114170988: 5S ribosomal RNA [K01981]
- 114170989: 5S ribosomal RNA [K01981]
- 114170990: 5S ribosomal RNA [K01981]
- 114170991: 5S ribosomal RNA [K01981]
- 114170992: 5S ribosomal RNA [K01981]
- 114170993: 5S ribosomal RNA [K01981]
- 114170994: 5S ribosomal RNA [K01981]
- 114170995: 5S ribosomal RNA [K01981]
- 114171786: 5S ribosomal RNA [K01981]
- 114171787: 5S ribosomal RNA [K01981]
- 114171789: 5S ribosomal RNA [K01981]
- 114171790: 5S ribosomal RNA [K01981]
- 114171791: 5S ribosomal RNA [K01981]
- 114171792: 5S ribosomal RNA [K01981]
- 114171793: 5S ribosomal RNA [K01981]
- 114171794: 5S ribosomal RNA [K01981]
- 114171795: 5S ribosomal RNA [K01981]
- 114171796: 5S ribosomal RNA [K01981]
- 114171797: 5S ribosomal RNA [K01981]
- 114171798: 5S ribosomal RNA [K01981]
- 114171799: 5S ribosomal RNA [K01981]
- 114171800: 5S ribosomal RNA [K01981]
- 114171801: 5S ribosomal RNA [K01981]
- 114171802: 5S ribosomal RNA [K01981]
- 114171803: 5S ribosomal RNA [K01981]
- 114171805: 5S ribosomal RNA [K01981]
- 114171806: 5S ribosomal RNA [K01981]
- 114171807: 5S ribosomal RNA [K01981]
- 114171808: 5S ribosomal RNA [K01981]
- 114171809: 5S ribosomal RNA [K01981]
- 114171810: 5S ribosomal RNA [K01981]
- 114171811: 5S ribosomal RNA [K01981]
- 114171812: 5S ribosomal RNA [K01981]
- 114171813: 5S ribosomal RNA [K01981]
- 114171814: 5S ribosomal RNA [K01981]
- 114171815: 5S ribosomal RNA [K01981]
- 114171816: 5S ribosomal RNA [K01981]
- 114171817: 5S ribosomal RNA [K01981]
- 114171818: 5S ribosomal RNA [K01981]
- 114171819: 5S ribosomal RNA [K01981]
- 114171821: 5S ribosomal RNA [K01981]
- 114171822: 5S ribosomal RNA [K01981]
- 114171823: 5S ribosomal RNA [K01981]
- 114171824: 5S ribosomal RNA [K01981]
- 114171825: 5S ribosomal RNA [K01981]
- 114171826: 5S ribosomal RNA [K01981]
- 114171827: 5S ribosomal RNA [K01981]
- 114171828: 5S ribosomal RNA [K01981]
- 114171829: 5S ribosomal RNA [K01981]
- 114171830: 5S ribosomal RNA [K01981]
- 114171831: 5S ribosomal RNA [K01981]
- 114171832: 5S ribosomal RNA [K01981]
- 114171833: 5S ribosomal RNA [K01981]
- 114171834: 5S ribosomal RNA [K01981]
- 114171835: 5S ribosomal RNA [K01981]
- 114171837: 5S ribosomal RNA [K01981]
- 114171838: 5S ribosomal RNA [K01981]
- 114171839: 5S ribosomal RNA [K01981]
- 114171840: 5S ribosomal RNA [K01981]
- 114171841: 5S ribosomal RNA [K01981]
- 114171842: 5S ribosomal RNA [K01981]
- 114171843: 5S ribosomal RNA [K01981]
- 114171844: 5S ribosomal RNA [K01981]
- 114171845: 5S ribosomal RNA [K01981]
- 114171846: 5S ribosomal RNA [K01981]
- 114171847: 5S ribosomal RNA [K01981]
- 114171848: 5S ribosomal RNA [K01981]
- 114171849: 5S ribosomal RNA [K01981]
- 114171850: 5S ribosomal RNA [K01981]
- 114171851: 5S ribosomal RNA [K01981]
- 114171852: 5S ribosomal RNA [K01981]
- 114171853: 5S ribosomal RNA [K01981]
- 114171854: 5S ribosomal RNA [K01981]
- 114171855: 5S ribosomal RNA [K01981]
- 114171856: 5S ribosomal RNA [K01981]
- 114171857: 5S ribosomal RNA [K01981]
- 114171858: 5S ribosomal RNA [K01981]
- 114171859: 5S ribosomal RNA [K01981]
- 114171860: 5S ribosomal RNA [K01981]
- 114171861: 5S ribosomal RNA [K01981]
- 114171862: 5S ribosomal RNA [K01981]
- 114171863: 5S ribosomal RNA [K01981]
- 114171864: 5S ribosomal RNA [K01981]
- 114171865: 5S ribosomal RNA [K01981]
- 114171866: 5S ribosomal RNA [K01981]
- 114171867: 5S ribosomal RNA [K01981]
- 114171868: 5S ribosomal RNA [K01981]
- 114171869: 5S ribosomal RNA [K01981]
- 114171870: 5S ribosomal RNA [K01981]
- 114171871: 5S ribosomal RNA [K01981]
- 114172066: 5S ribosomal RNA [K01981]
- 114172067: 5S ribosomal RNA [K01981]
- 114172068: 5S ribosomal RNA [K01981]
- 114172069: 5S ribosomal RNA [K01981]
- 114172070: 5S ribosomal RNA [K01981]
- 114172071: 5S ribosomal RNA [K01981]
- 114172072: 5S ribosomal RNA [K01981]
- 114172073: 5S ribosomal RNA [K01981]
- 114172074: 5S ribosomal RNA [K01981]
- 114172075: 5S ribosomal RNA [K01981]
- 114172076: 5S ribosomal RNA [K01981]
- 114172077: 5S ribosomal RNA [K01981]
- 114172078: 5S ribosomal RNA [K01981]
- 114172080: 5S ribosomal RNA [K01981]
- 114172081: 5S ribosomal RNA [K01981]
- 114172082: 5S ribosomal RNA [K01981]
- 114172083: 5S ribosomal RNA [K01981]
- 114172084: 5S ribosomal RNA [K01981]
- 114172085: 5S ribosomal RNA [K01981]
- 114172086: 5S ribosomal RNA [K01981]
- 114172087: 5S ribosomal RNA [K01981]
- 114172088: 5S ribosomal RNA [K01981]
- 114172089: 5S ribosomal RNA [K01981]
- 114172090: 5S ribosomal RNA [K01981]
- 114172091: 5S ribosomal RNA [K01981]
- 114172092: 5S ribosomal RNA [K01981]
- 114172093: 5S ribosomal RNA [K01981]
- 114172094: 5S ribosomal RNA [K01981]
- 114172096: 5S ribosomal RNA [K01981]
- 114172097: 5S ribosomal RNA [K01981]
- 114172098: 5S ribosomal RNA [K01981]
- 114172099: 5S ribosomal RNA [K01981]
- 114172100: 5S ribosomal RNA [K01981]
- 114172101: 5S ribosomal RNA [K01981]
- 114172102: 5S ribosomal RNA [K01981]
- 114172103: 5S ribosomal RNA [K01981]
- 114172104: 5S ribosomal RNA [K01981]
- 114172105: 5S ribosomal RNA [K01981]
- 114172106: 5S ribosomal RNA [K01981]
- 114172107: 5S ribosomal RNA [K01981]
- 114172108: 5S ribosomal RNA [K01981]
- 114172109: 5S ribosomal RNA [K01981]
- 114172110: 5S ribosomal RNA [K01981]
- 114172111: 5S ribosomal RNA [K01981]
- 114172112: 5S ribosomal RNA [K01981]
- 114172113: 5S ribosomal RNA [K01981]
- 114172114: 5S ribosomal RNA [K01981]
- 114172115: 5S ribosomal RNA [K01981]
- 114172116: 5S ribosomal RNA [K01981]
- 114172117: 5S ribosomal RNA [K01981]
- 114172118: 5S ribosomal RNA [K01981]
- 114172119: 5S ribosomal RNA [K01981]
- 114172120: 5S ribosomal RNA [K01981]
- 114172122: 5S ribosomal RNA [K01981]
- 114172123: 5S ribosomal RNA [K01981]
- 114172124: 5S ribosomal RNA [K01981]
- 114172125: 5S ribosomal RNA [K01981]
- 114172126: 5S ribosomal RNA [K01981]
- 114172127: 5S ribosomal RNA [K01981]
- 114172128: 5S ribosomal RNA [K01981]
- 114172129: 5S ribosomal RNA [K01981]
- 114172130: 5S ribosomal RNA [K01981]
- 114172131: 5S ribosomal RNA [K01981]
- 114172132: 5S ribosomal RNA [K01981]
- 114172133: 5S ribosomal RNA [K01981]
- 114172134: 5S ribosomal RNA [K01981]
- 114172135: 5S ribosomal RNA [K01981]
- 114172136: 5S ribosomal RNA [K01981]
- 114172138: 5S ribosomal RNA [K01981]
- 114172139: 5S ribosomal RNA [K01981]
- 114172140: 5S ribosomal RNA [K01981]
- 114172141: 5S ribosomal RNA [K01981]
- 114172142: 5S ribosomal RNA [K01981]
- 114172143: 5S ribosomal RNA [K01981]
- 114172144: 5S ribosomal RNA [K01981]
- 114172145: 5S ribosomal RNA [K01981]
- 114172152: 5S ribosomal RNA [K01981]
- 114172154: 5S ribosomal RNA [K01981]
- 114172155: 5S ribosomal RNA [K01981]
- 114172156: 5S ribosomal RNA [K01981]
- 114172157: 5S ribosomal RNA [K01981]
- 114172158: 5S ribosomal RNA [K01981]
- 114172159: 5S ribosomal RNA [K01981]
- 114172160: 5S ribosomal RNA [K01981]
- 114172161: 5S ribosomal RNA [K01981]
- 114172162: 5S ribosomal RNA [K01981]
- 114172163: 5S ribosomal RNA [K01981]
- 114172164: 5S ribosomal RNA [K01981]
- 114172165: 5S ribosomal RNA [K01981]
- 114172166: 5S ribosomal RNA [K01981]
- 114172167: 5S ribosomal RNA [K01981]
- 114172168: 5S ribosomal RNA [K01981]
- 114172170: 5S ribosomal RNA [K01981]
- 114172171: 5S ribosomal RNA [K01981]
- 114172172: 5S ribosomal RNA [K01981]
- 114172173: 5S ribosomal RNA [K01981]
- 114172174: 5S ribosomal RNA [K01981]
- 114172175: 5S ribosomal RNA [K01981]
- 114172176: 5S ribosomal RNA [K01981]
- 114172177: 5S ribosomal RNA [K01981]
- 114172178: 5S ribosomal RNA [K01981]
- 114172179: 5S ribosomal RNA [K01981]
- 114172180: 5S ribosomal RNA [K01981]
- 114172181: 5S ribosomal RNA [K01981]
- 114172182: 5S ribosomal RNA [K01981]
- 114172183: 5S ribosomal RNA [K01981]
- 114172184: 5S ribosomal RNA [K01981]
- 114172185: 5S ribosomal RNA [K01981]
- 114172186: 5S ribosomal RNA [K01981]
- 114172187: 5S ribosomal RNA [K01981]
- 114172188: 5S ribosomal RNA [K01981]
- 114172189: 5S ribosomal RNA [K01981]
- 114172191: 5S ribosomal RNA [K01981]
- 114172192: 5S ribosomal RNA [K01981]
- 114172193: 5S ribosomal RNA [K01981]
- 114172194: 5S ribosomal RNA [K01981]
- 114172195: 5S ribosomal RNA [K01981]
- 114172196: 5S ribosomal RNA [K01981]
- 114172286: 5S ribosomal RNA [K01981]
- 114172287: 5S ribosomal RNA [K01981]
- 114172288: 5S ribosomal RNA [K01981]
- 114172289: 5S ribosomal RNA [K01981]
- 114172290: 5S ribosomal RNA [K01981]
- 114172291: 5S ribosomal RNA [K01981]
- 114172293: 5S ribosomal RNA [K01981]
- 114172294: 5S ribosomal RNA [K01981]
- 114172295: 5S ribosomal RNA [K01981]
- 114172296: 5S ribosomal RNA [K01981]
- 114172297: 5S ribosomal RNA [K01981]
- 114172298: 5S ribosomal RNA [K01981]
- 114172299: 5S ribosomal RNA [K01981]
- 114172300: 5S ribosomal RNA [K01981]
- 114172301: 5S ribosomal RNA [K01981]
- 114172302: 5S ribosomal RNA [K01981]
- 114172303: 5S ribosomal RNA [K01981]
- 114172304: 5S ribosomal RNA [K01981]
- 114172305: 5S ribosomal RNA [K01981]
- 114172306: 5S ribosomal RNA [K01981]
- 114172307: 5S ribosomal RNA [K01981]
- 114172309: 5S ribosomal RNA [K01981]
- 114172310: 5S ribosomal RNA [K01981]
- 114172311: 5S ribosomal RNA [K01981]
- 114172312: 5S ribosomal RNA [K01981]
- 114172313: 5S ribosomal RNA [K01981]
- 114172314: 5S ribosomal RNA [K01981]
- 114172315: 5S ribosomal RNA [K01981]
- 114172316: 5S ribosomal RNA [K01981]
- 114172317: 5S ribosomal RNA [K01981]
- 114172318: 5S ribosomal RNA [K01981]

The pathway described above: Ribosome - Vigna unguiculata (cowpea)
KEGG pathway vun03010
Class: Genetic Information Processing > Translation
